Organism: Eutrema salsugineum
Source: PlantRegMap
Method: promoter motif matches that lie in conserved elements or pass the FunTFBS conservation filter

Targets with a functional binding site (FunTFBS) (145):
Thhalv10022929m.g, Thhalv10024434m.g, Thhalv10027329m.g, Thhalv10025360m.g, Thhalv10024394m.g, Thhalv10008923m.g, Thhalv10021902m.g, Thhalv10020342m.g, Thhalv10020483m.g, Thhalv10003808m.g, Thhalv10028473m.g, Thhalv10014889m.g, Thhalv10004738m.g, Thhalv10012677m.g, Thhalv10021380m.g, Thhalv10022820m.g, Thhalv10011362m.g, Thhalv10004469m.g, Thhalv10005960m.g, Thhalv10020088m.g, Thhalv10019786m.g, Thhalv10019025m.g, Thhalv10027016m.g, Thhalv10021544m.g, Thhalv10019931m.g,
Thhalv10003965m.g, Thhalv10003757m.g, Thhalv10005455m.g, Thhalv10013351m.g, Thhalv10006088m.g, Thhalv10007646m.g, Thhalv10025796m.g, Thhalv10016406m.g, Thhalv10007372m.g, Thhalv10007608m.g, Thhalv10025469m.g, Thhalv10015097m.g, Thhalv10016095m.g, Thhalv10029044m.g, Thhalv10028897m.g, Thhalv10024181m.g, Thhalv10003765m.g, Thhalv10011531m.g, Thhalv10024285m.g, Thhalv10006677m.g, Thhalv10004813m.g, Thhalv10021359m.g, Thhalv10002625m.g, Thhalv10004010m.g, Thhalv10014152m.g,
Thhalv10021312m.g, Thhalv10020643m.g, Thhalv10006183m.g, Thhalv10012416m.g, Thhalv10011439m.g, Thhalv10025468m.g, Thhalv10014150m.g, Thhalv10008119m.g, Thhalv10016285m.g, Thhalv10010784m.g, Thhalv10001293m.g, Thhalv10021734m.g, Thhalv10018453m.g, Thhalv10020154m.g, Thhalv10011573m.g, Thhalv10010640m.g, Thhalv10000007m.g, Thhalv10014049m.g, Thhalv10026462m.g, Thhalv10018841m.g, Thhalv10025621m.g, Thhalv10003939m.g, Thhalv10013550m.g, Thhalv10010196m.g, Thhalv10016494m.g,
Thhalv10007475m.g, Thhalv10006440m.g, Thhalv10008144m.g, Thhalv10029427m.g, Thhalv10013699m.g, Thhalv10021543m.g, Thhalv10002626m.g, Thhalv10004191m.g, Thhalv10017429m.g, Thhalv10020972m.g, Thhalv10013493m.g, Thhalv10002064m.g, Thhalv10005258m.g, Thhalv10020261m.g, Thhalv10017846m.g, Thhalv10001343m.g, Thhalv10023141m.g, Thhalv10001208m.g, Thhalv10003879m.g, Thhalv10026573m.g, Thhalv10025154m.g, Thhalv10013758m.g, Thhalv10012993m.g, Thhalv10003727m.g, Thhalv10024227m.g,
Thhalv10025654m.g, Thhalv10001957m.g, Thhalv10019098m.g, Thhalv10010446m.g, Thhalv10012466m.g, Thhalv10024340m.g, Thhalv10008273m.g, Thhalv10008165m.g, Thhalv10012923m.g, Thhalv10016109m.g, Thhalv10027503m.g, Thhalv10003124m.g, Thhalv10011170m.g, Thhalv10001932m.g, Thhalv10020405m.g, Thhalv10014612m.g, Thhalv10024246m.g, Thhalv10006523m.g, Thhalv10005256m.g, Thhalv10000176m.g, Thhalv10020803m.g, Thhalv10012894m.g, Thhalv10012845m.g, Thhalv10028514m.g, Thhalv10013286m.g,
Thhalv10003728m.g, Thhalv10006095m.g, Thhalv10024490m.g, Thhalv10010225m.g, Thhalv10015722m.g, Thhalv10007073m.g, Thhalv10017243m.g, Thhalv10009520m.g, Thhalv10016966m.g, Thhalv10004934m.g, Thhalv10019230m.g, Thhalv10018519m.g, Thhalv10023739m.g, Thhalv10004584m.g, Thhalv10006327m.g, Thhalv10026280m.g, Thhalv10004733m.g, Thhalv10024841m.g, Thhalv10022749m.g, Thhalv10013613m.g

Targets with a motif in a conserved element (773):
Thhalv10000058m.g, Thhalv10000085m.g, Thhalv10000167m.g, Thhalv10000270m.g, Thhalv10000305m.g, Thhalv10000312m.g, Thhalv10000338m.g, Thhalv10000354m.g, Thhalv10000388m.g, Thhalv10000456m.g, Thhalv10000573m.g, Thhalv10000627m.g, Thhalv10000739m.g, Thhalv10000795m.g, Thhalv10000830m.g, Thhalv10000838m.g, Thhalv10000907m.g, Thhalv10000909m.g, Thhalv10000943m.g, Thhalv10000956m.g, Thhalv10001040m.g, Thhalv10001087m.g, Thhalv10001155m.g, Thhalv10001175m.g, Thhalv10001198m.g,
Thhalv10001294m.g, Thhalv10001367m.g, Thhalv10001415m.g, Thhalv10001455m.g, Thhalv10001456m.g, Thhalv10001463m.g, Thhalv10001611m.g, Thhalv10001641m.g, Thhalv10001733m.g, Thhalv10001749m.g, Thhalv10001773m.g, Thhalv10001774m.g, Thhalv10001778m.g, Thhalv10001802m.g, Thhalv10001804m.g, Thhalv10001912m.g, Thhalv10001927m.g, Thhalv10002010m.g, Thhalv10002018m.g, Thhalv10002069m.g, Thhalv10002135m.g, Thhalv10002172m.g, Thhalv10002275m.g, Thhalv10002374m.g, Thhalv10002433m.g,
Thhalv10002440m.g, Thhalv10002446m.g, Thhalv10002492m.g, Thhalv10002543m.g, Thhalv10002595m.g, Thhalv10002616m.g, Thhalv10002635m.g, Thhalv10002672m.g, Thhalv10002682m.g, Thhalv10002719m.g, Thhalv10002739m.g, Thhalv10003016m.g, Thhalv10003157m.g, Thhalv10003310m.g, Thhalv10003355m.g, Thhalv10003396m.g, Thhalv10003527m.g, Thhalv10003601m.g, Thhalv10003647m.g, Thhalv10003720m.g, Thhalv10003779m.g, Thhalv10003782m.g, Thhalv10003793m.g, Thhalv10003863m.g, Thhalv10003869m.g,
Thhalv10004006m.g, Thhalv10004021m.g, Thhalv10004095m.g, Thhalv10004137m.g, Thhalv10004138m.g, Thhalv10004167m.g, Thhalv10004188m.g, Thhalv10004197m.g, Thhalv10004200m.g, Thhalv10004265m.g, Thhalv10004321m.g, Thhalv10004340m.g, Thhalv10004346m.g, Thhalv10004401m.g, Thhalv10004404m.g, Thhalv10004409m.g, Thhalv10004442m.g, Thhalv10004449m.g, Thhalv10004485m.g, Thhalv10004496m.g, Thhalv10004509m.g, Thhalv10004582m.g, Thhalv10004636m.g, Thhalv10004678m.g, Thhalv10004693m.g,
Thhalv10004703m.g, Thhalv10004714m.g, Thhalv10004757m.g, Thhalv10004790m.g, Thhalv10004839m.g, Thhalv10004844m.g, Thhalv10004906m.g, Thhalv10004913m.g, Thhalv10005016m.g, Thhalv10005042m.g, Thhalv10005184m.g, Thhalv10005186m.g, Thhalv10005191m.g, Thhalv10005259m.g, Thhalv10005261m.g, Thhalv10005272m.g, Thhalv10005280m.g, Thhalv10005349m.g, Thhalv10005395m.g, Thhalv10005448m.g, Thhalv10005461m.g, Thhalv10005511m.g, Thhalv10005715m.g, Thhalv10005785m.g, Thhalv10005797m.g,
Thhalv10005821m.g, Thhalv10005831m.g, Thhalv10005880m.g, Thhalv10005927m.g, Thhalv10005955m.g, Thhalv10005971m.g, Thhalv10005992m.g, Thhalv10006048m.g, Thhalv10006105m.g, Thhalv10006150m.g, Thhalv10006159m.g, Thhalv10006171m.g, Thhalv10006204m.g, Thhalv10006211m.g, Thhalv10006265m.g, Thhalv10006276m.g, Thhalv10006285m.g, Thhalv10006304m.g, Thhalv10006348m.g, Thhalv10006361m.g, Thhalv10006389m.g, Thhalv10006482m.g, Thhalv10006495m.g, Thhalv10006502m.g, Thhalv10006579m.g,
Thhalv10006587m.g, Thhalv10006601m.g, Thhalv10006612m.g, Thhalv10006645m.g, Thhalv10006695m.g, Thhalv10006791m.g, Thhalv10006844m.g, Thhalv10006846m.g, Thhalv10006864m.g, Thhalv10006867m.g, Thhalv10006924m.g, Thhalv10006947m.g, Thhalv10006963m.g, Thhalv10007025m.g, Thhalv10007076m.g, Thhalv10007091m.g, Thhalv10007160m.g, Thhalv10007219m.g, Thhalv10007232m.g, Thhalv10007345m.g, Thhalv10007459m.g, Thhalv10007491m.g, Thhalv10007516m.g, Thhalv10007532m.g, Thhalv10007576m.g,
Thhalv10007582m.g, Thhalv10007614m.g, Thhalv10007635m.g, Thhalv10007648m.g, Thhalv10007716m.g, Thhalv10007808m.g, Thhalv10007826m.g, Thhalv10007837m.g, Thhalv10007861m.g, Thhalv10007865m.g, Thhalv10007923m.g, Thhalv10007930m.g, Thhalv10007952m.g, Thhalv10007966m.g, Thhalv10008025m.g, Thhalv10008051m.g, Thhalv10008133m.g, Thhalv10008134m.g, Thhalv10008135m.g, Thhalv10008194m.g, Thhalv10008201m.g, Thhalv10008209m.g, Thhalv10008219m.g, Thhalv10008226m.g, Thhalv10008288m.g,
Thhalv10008313m.g, Thhalv10008336m.g, Thhalv10008383m.g, Thhalv10008395m.g, Thhalv10008437m.g, Thhalv10008443m.g, Thhalv10008472m.g, Thhalv10008513m.g, Thhalv10008550m.g, Thhalv10008558m.g, Thhalv10008642m.g, Thhalv10008643m.g, Thhalv10008650m.g, Thhalv10008707m.g, Thhalv10008738m.g, Thhalv10008770m.g, Thhalv10008791m.g, Thhalv10008846m.g, Thhalv10008859m.g, Thhalv10008868m.g, Thhalv10008878m.g, Thhalv10008888m.g, Thhalv10008894m.g, Thhalv10008904m.g, Thhalv10008930m.g,
Thhalv10008942m.g, Thhalv10008954m.g, Thhalv10008970m.g, Thhalv10008976m.g, Thhalv10009013m.g, Thhalv10009033m.g, Thhalv10009096m.g, Thhalv10009118m.g, Thhalv10009143m.g, Thhalv10009178m.g, Thhalv10009295m.g, Thhalv10009325m.g, Thhalv10009418m.g, Thhalv10009421m.g, Thhalv10009436m.g, Thhalv10009443m.g, Thhalv10009604m.g, Thhalv10009626m.g, Thhalv10009644m.g, Thhalv10009681m.g, Thhalv10009686m.g, Thhalv10009707m.g, Thhalv10009713m.g, Thhalv10009731m.g, Thhalv10009825m.g,
Thhalv10009934m.g, Thhalv10009964m.g, Thhalv10009966m.g, Thhalv10009970m.g, Thhalv10010015m.g, Thhalv10010040m.g, Thhalv10010065m.g, Thhalv10010108m.g, Thhalv10010119m.g, Thhalv10010160m.g, Thhalv10010182m.g, Thhalv10010197m.g, Thhalv10010201m.g, Thhalv10010243m.g, Thhalv10010247m.g, Thhalv10010298m.g, Thhalv10010305m.g, Thhalv10010337m.g, Thhalv10010349m.g, Thhalv10010397m.g, Thhalv10010411m.g, Thhalv10010460m.g, Thhalv10010548m.g, Thhalv10010622m.g, Thhalv10010777m.g,
Thhalv10010782m.g, Thhalv10010849m.g, Thhalv10010923m.g, Thhalv10010981m.g, Thhalv10011000m.g, Thhalv10011054m.g, Thhalv10011061m.g, Thhalv10011065m.g, Thhalv10011161m.g, Thhalv10011171m.g, Thhalv10011188m.g, Thhalv10011191m.g, Thhalv10011215m.g, Thhalv10011274m.g, Thhalv10011277m.g, Thhalv10011294m.g, Thhalv10011301m.g, Thhalv10011316m.g, Thhalv10011415m.g, Thhalv10011490m.g, Thhalv10011503m.g, Thhalv10011534m.g, Thhalv10011537m.g, Thhalv10011568m.g, Thhalv10011571m.g,
Thhalv10011609m.g, Thhalv10011639m.g, Thhalv10011644m.g, Thhalv10011754m.g, Thhalv10011789m.g, Thhalv10011996m.g, Thhalv10012194m.g, Thhalv10012308m.g, Thhalv10012411m.g, Thhalv10012419m.g, Thhalv10012502m.g, Thhalv10012503m.g, Thhalv10012528m.g, Thhalv10012552m.g, Thhalv10012596m.g, Thhalv10012598m.g, Thhalv10012600m.g, Thhalv10012609m.g, Thhalv10012636m.g, Thhalv10012711m.g, Thhalv10012715m.g, Thhalv10012720m.g, Thhalv10012753m.g, Thhalv10012787m.g, Thhalv10012809m.g,
Thhalv10012866m.g, Thhalv10012942m.g, Thhalv10013015m.g, Thhalv10013020m.g, Thhalv10013077m.g, Thhalv10013104m.g, Thhalv10013113m.g, Thhalv10013122m.g, Thhalv10013124m.g, Thhalv10013133m.g, Thhalv10013154m.g, Thhalv10013155m.g, Thhalv10013183m.g, Thhalv10013195m.g, Thhalv10013262m.g, Thhalv10013295m.g, Thhalv10013326m.g, Thhalv10013362m.g, Thhalv10013364m.g, Thhalv10013375m.g, Thhalv10013407m.g, Thhalv10013477m.g, Thhalv10013481m.g, Thhalv10013538m.g, Thhalv10013545m.g,
Thhalv10013569m.g, Thhalv10013588m.g, Thhalv10013654m.g, Thhalv10013671m.g, Thhalv10013685m.g, Thhalv10013691m.g, Thhalv10013700m.g, Thhalv10013735m.g, Thhalv10013757m.g, Thhalv10013819m.g, Thhalv10013887m.g, Thhalv10013910m.g, Thhalv10013921m.g, Thhalv10013940m.g, Thhalv10013981m.g, Thhalv10014006m.g, Thhalv10014007m.g, Thhalv10014061m.g, Thhalv10014075m.g, Thhalv10014088m.g, Thhalv10014107m.g, Thhalv10014122m.g, Thhalv10014140m.g, Thhalv10014142m.g, Thhalv10014193m.g,
Thhalv10014247m.g, Thhalv10014276m.g, Thhalv10014336m.g, Thhalv10014398m.g, Thhalv10014432m.g, Thhalv10014512m.g, Thhalv10014523m.g, Thhalv10014552m.g, Thhalv10014592m.g, Thhalv10014626m.g, Thhalv10014736m.g, Thhalv10014753m.g, Thhalv10014756m.g, Thhalv10014765m.g, Thhalv10014808m.g, Thhalv10014812m.g, Thhalv10014829m.g, Thhalv10014833m.g, Thhalv10014835m.g, Thhalv10014837m.g, Thhalv10014876m.g, Thhalv10014914m.g, Thhalv10014941m.g, Thhalv10014979m.g, Thhalv10014980m.g,
Thhalv10014999m.g, Thhalv10015010m.g, Thhalv10015071m.g, Thhalv10015079m.g, Thhalv10015110m.g, Thhalv10015229m.g, Thhalv10015237m.g, Thhalv10015302m.g, Thhalv10015325m.g, Thhalv10015370m.g, Thhalv10015380m.g, Thhalv10015388m.g, Thhalv10015395m.g, Thhalv10015434m.g, Thhalv10015458m.g, Thhalv10015519m.g, Thhalv10015529m.g, Thhalv10015550m.g, Thhalv10015577m.g, Thhalv10015591m.g, Thhalv10015733m.g, Thhalv10015798m.g, Thhalv10015802m.g, Thhalv10015815m.g, Thhalv10015844m.g,
Thhalv10015861m.g, Thhalv10015871m.g, Thhalv10015891m.g, Thhalv10015909m.g, Thhalv10015965m.g, Thhalv10015976m.g, Thhalv10016049m.g, Thhalv10016100m.g, Thhalv10016271m.g, Thhalv10016322m.g, Thhalv10016347m.g, Thhalv10016362m.g, Thhalv10016398m.g, Thhalv10016407m.g, Thhalv10016414m.g, Thhalv10016432m.g, Thhalv10016442m.g, Thhalv10016454m.g, Thhalv10016596m.g, Thhalv10016654m.g, Thhalv10016723m.g, Thhalv10016743m.g, Thhalv10016747m.g, Thhalv10016770m.g, Thhalv10016896m.g,
Thhalv10016982m.g, Thhalv10016993m.g, Thhalv10016998m.g, Thhalv10017014m.g, Thhalv10017027m.g, Thhalv10017067m.g, Thhalv10017070m.g, Thhalv10017083m.g, Thhalv10017095m.g, Thhalv10017135m.g, Thhalv10017177m.g, Thhalv10017191m.g, Thhalv10017204m.g, Thhalv10017217m.g, Thhalv10017261m.g, Thhalv10017269m.g, Thhalv10017330m.g, Thhalv10017356m.g, Thhalv10017367m.g, Thhalv10017467m.g, Thhalv10017472m.g, Thhalv10017474m.g, Thhalv10017475m.g, Thhalv10017502m.g, Thhalv10017783m.g,
Thhalv10017822m.g, Thhalv10017869m.g, Thhalv10017872m.g, Thhalv10017882m.g, Thhalv10017892m.g, Thhalv10017966m.g, Thhalv10017983m.g, Thhalv10017984m.g, Thhalv10018004m.g, Thhalv10018021m.g, Thhalv10018029m.g, Thhalv10018039m.g, Thhalv10018062m.g, Thhalv10018096m.g, Thhalv10018098m.g, Thhalv10018180m.g, Thhalv10018189m.g, Thhalv10018206m.g, Thhalv10018209m.g, Thhalv10018211m.g, Thhalv10018219m.g, Thhalv10018229m.g, Thhalv10018241m.g, Thhalv10018263m.g, Thhalv10018269m.g,
Thhalv10018278m.g, Thhalv10018279m.g, Thhalv10018309m.g, Thhalv10018312m.g, Thhalv10018351m.g, Thhalv10018370m.g, Thhalv10018373m.g, Thhalv10018375m.g, Thhalv10018393m.g, Thhalv10018397m.g, Thhalv10018398m.g, Thhalv10018443m.g, Thhalv10018455m.g, Thhalv10018483m.g, Thhalv10018484m.g, Thhalv10018493m.g, Thhalv10018541m.g, Thhalv10018561m.g, Thhalv10018581m.g, Thhalv10018756m.g, Thhalv10018802m.g, Thhalv10018806m.g, Thhalv10018817m.g, Thhalv10018888m.g, Thhalv10019107m.g,
Thhalv10019130m.g, Thhalv10019196m.g, Thhalv10019201m.g, Thhalv10019240m.g, Thhalv10019251m.g, Thhalv10019274m.g, Thhalv10019277m.g, Thhalv10019290m.g, Thhalv10019455m.g, Thhalv10019495m.g, Thhalv10019696m.g, Thhalv10019803m.g, Thhalv10019806m.g, Thhalv10019840m.g, Thhalv10019862m.g, Thhalv10019906m.g, Thhalv10019976m.g, Thhalv10019983m.g, Thhalv10019986m.g, Thhalv10019988m.g, Thhalv10020033m.g, Thhalv10020062m.g, Thhalv10020072m.g, Thhalv10020073m.g, Thhalv10020077m.g,
Thhalv10020086m.g, Thhalv10020101m.g, Thhalv10020133m.g, Thhalv10020155m.g, Thhalv10020178m.g, Thhalv10020220m.g, Thhalv10020338m.g, Thhalv10020385m.g, Thhalv10020435m.g, Thhalv10020533m.g, Thhalv10020556m.g, Thhalv10020559m.g, Thhalv10020611m.g, Thhalv10020616m.g, Thhalv10020636m.g, Thhalv10020690m.g, Thhalv10020692m.g, Thhalv10020707m.g, Thhalv10020730m.g, Thhalv10020779m.g, Thhalv10020789m.g, Thhalv10020828m.g, Thhalv10020845m.g, Thhalv10020851m.g, Thhalv10020853m.g,
Thhalv10020885m.g, Thhalv10020894m.g, Thhalv10020901m.g, Thhalv10021010m.g, Thhalv10021026m.g, Thhalv10021117m.g, Thhalv10021142m.g, Thhalv10021179m.g, Thhalv10021184m.g, Thhalv10021197m.g, Thhalv10021215m.g, Thhalv10021220m.g, Thhalv10021229m.g, Thhalv10021243m.g, Thhalv10021258m.g, Thhalv10021263m.g, Thhalv10021264m.g, Thhalv10021296m.g, Thhalv10021305m.g, Thhalv10021318m.g, Thhalv10021323m.g, Thhalv10021373m.g, Thhalv10021375m.g, Thhalv10021383m.g, Thhalv10021391m.g,
Thhalv10021516m.g, Thhalv10021527m.g, Thhalv10021563m.g, Thhalv10021632m.g, Thhalv10021648m.g, Thhalv10021682m.g, Thhalv10021715m.g, Thhalv10021751m.g, Thhalv10021768m.g, Thhalv10021801m.g, Thhalv10021865m.g, Thhalv10021940m.g, Thhalv10022042m.g, Thhalv10022058m.g, Thhalv10022098m.g, Thhalv10022167m.g, Thhalv10022204m.g, Thhalv10022246m.g, Thhalv10022260m.g, Thhalv10022415m.g, Thhalv10022493m.g, Thhalv10022505m.g, Thhalv10022519m.g, Thhalv10022555m.g, Thhalv10022572m.g,
Thhalv10022581m.g, Thhalv10022586m.g, Thhalv10022589m.g, Thhalv10022652m.g, Thhalv10022704m.g, Thhalv10022716m.g, Thhalv10022776m.g, Thhalv10022846m.g, Thhalv10022941m.g, Thhalv10023043m.g, Thhalv10023093m.g, Thhalv10023098m.g, Thhalv10023125m.g, Thhalv10023240m.g, Thhalv10023246m.g, Thhalv10023291m.g, Thhalv10023299m.g, Thhalv10023355m.g, Thhalv10023397m.g, Thhalv10023405m.g, Thhalv10023456m.g, Thhalv10023507m.g, Thhalv10023525m.g, Thhalv10023539m.g, Thhalv10023592m.g,
Thhalv10023633m.g, Thhalv10023764m.g, Thhalv10023768m.g, Thhalv10023776m.g, Thhalv10023826m.g, Thhalv10023899m.g, Thhalv10024004m.g, Thhalv10024032m.g, Thhalv10024200m.g, Thhalv10024235m.g, Thhalv10024374m.g, Thhalv10024400m.g, Thhalv10024402m.g, Thhalv10024413m.g, Thhalv10024425m.g, Thhalv10024429m.g, Thhalv10024447m.g, Thhalv10024455m.g, Thhalv10024489m.g, Thhalv10024527m.g, Thhalv10024555m.g, Thhalv10024563m.g, Thhalv10024580m.g, Thhalv10024585m.g, Thhalv10024591m.g,
Thhalv10024609m.g, Thhalv10024628m.g, Thhalv10024634m.g, Thhalv10024865m.g, Thhalv10024900m.g, Thhalv10024937m.g, Thhalv10024959m.g, Thhalv10024961m.g, Thhalv10024986m.g, Thhalv10025027m.g, Thhalv10025086m.g, Thhalv10025164m.g, Thhalv10025196m.g, Thhalv10025220m.g, Thhalv10025276m.g, Thhalv10025308m.g, Thhalv10025344m.g, Thhalv10025495m.g, Thhalv10025541m.g, Thhalv10025556m.g, Thhalv10025588m.g, Thhalv10025783m.g, Thhalv10025795m.g, Thhalv10025887m.g, Thhalv10025946m.g,
Thhalv10025993m.g, Thhalv10026034m.g, Thhalv10026051m.g, Thhalv10026090m.g, Thhalv10026095m.g, Thhalv10026097m.g, Thhalv10026108m.g, Thhalv10026110m.g, Thhalv10026170m.g, Thhalv10026238m.g, Thhalv10026246m.g, Thhalv10026250m.g, Thhalv10026260m.g, Thhalv10026317m.g, Thhalv10026366m.g, Thhalv10026434m.g, Thhalv10026563m.g, Thhalv10026587m.g, Thhalv10026630m.g, Thhalv10026712m.g, Thhalv10026920m.g, Thhalv10026942m.g, Thhalv10026968m.g, Thhalv10026969m.g, Thhalv10026976m.g,
Thhalv10027020m.g, Thhalv10027087m.g, Thhalv10027185m.g, Thhalv10027219m.g, Thhalv10027262m.g, Thhalv10027315m.g, Thhalv10027339m.g, Thhalv10027549m.g, Thhalv10027581m.g, Thhalv10027589m.g, Thhalv10027657m.g, Thhalv10027814m.g, Thhalv10027830m.g, Thhalv10027905m.g, Thhalv10027934m.g, Thhalv10028025m.g, Thhalv10028044m.g, Thhalv10028051m.g, Thhalv10028095m.g, Thhalv10028113m.g, Thhalv10028116m.g, Thhalv10028148m.g, Thhalv10028262m.g, Thhalv10028294m.g, Thhalv10028364m.g,
Thhalv10028370m.g, Thhalv10028417m.g, Thhalv10028463m.g, Thhalv10028522m.g, Thhalv10028537m.g, Thhalv10028573m.g, Thhalv10028641m.g, Thhalv10028685m.g, Thhalv10028700m.g, Thhalv10028743m.g, Thhalv10028744m.g, Thhalv10028823m.g, Thhalv10028842m.g, Thhalv10029049m.g, Thhalv10029081m.g, Thhalv10029212m.g, Thhalv10029286m.g, Thhalv10029296m.g, Thhalv10029403m.g, Thhalv10029450m.g, Thhalv10029452m.g, Thhalv10029529m.g, Thhalv10029536m.g

Regulon: Thhalv10009659m.g targets
